Chorismate biosynthesis in Peribacillus muralis

Class: Metabolic intermediate biosynthesis. Proteins placed by automatic annotation (unreviewed entries).

Sub-pathway: chorismate from D-erythrose 4-phosphate and phosphoenolpyruvate
Step 2 of 7: 3-dehydroquinate synthase (EC 4.2.3.4). Genes: aroB (ABE28_014250, A0A1B3XQM7)
  7-phospho-2-dehydro-3-deoxy-D-arabino-heptonate = 3-dehydroquinate + phosphate [RHEA:21968]
Step 3 of 7: 3-dehydroquinate dehydratase (EC 4.2.1.10). Genes: aroD (ABE28_001840, A0A1B3XIQ9), aroQ (ABE28_015020, A0A1B3XR33)
  3-dehydroquinate = 3-dehydroshikimate + H2O [RHEA:21096]
Step 4 of 7: shikimate dehydrogenase (NADP(+)) (EC 1.1.1.25). Genes: aroE (ABE28_015610, A0A1B3XRC6)
  shikimate + NADP(+) = 3-dehydroshikimate + NADPH + H(+) [RHEA:17737]
Step 4 of 7: shikimate dehydrogenase (NADP(+)) (EC 1.1.1.25); quinate/shikimate dehydrogenase [NAD(P)(+)] (EC 1.1.1.282); quinate/shikimate dehydrogenase (NAD(+)) (EC 1.1.1.24). Genes: aroE (ABE28_001845, A0A1B3XIM3)
  shikimate + NADP(+) = 3-dehydroshikimate + NADPH + H(+) [RHEA:17737]
  L-quinate + NAD(+) = 3-dehydroquinate + NADH + H(+) [RHEA:22364]
  shikimate + NAD(+) = 3-dehydroshikimate + NADH + H(+) [RHEA:17741]
Step 5 of 7: shikimate kinase (EC 2.7.1.71). Genes: aroK (ABE28_001860, A0A1B3XIN0)
  shikimate + ATP = 3-phosphoshikimate + ADP + H(+) [RHEA:13121]
Step 6 of 7: 3-phosphoshikimate 1-carboxyvinyltransferase (EC 2.5.1.19). Genes: aroA (ABE28_014230, A0A1B3XQM2)
  3-phosphoshikimate + phosphoenolpyruvate = 5-O-(1-carboxyvinyl)-3-phosphoshikimate + phosphate [RHEA:21256]
Step 7 of 7: chorismate synthase (EC 4.2.3.5). Genes: aroC (ABE28_014255, A0A1B3XQP2)
  5-O-(1-carboxyvinyl)-3-phosphoshikimate = chorismate + phosphate [RHEA:21020]
